# Protein biosynthesis > organelle machinery > mitochondrial ribosome > large ribosomal subunit proteome > component mtRPL28

Organism: Chenopodium quinoa
Source: MapMan bin assignment (PLAZA 5.0)

Genes assigned to this bin (2):
- AUR62027460
- AUR62027459

Identifier: 17.7.1.1.25
Parent bin: Protein biosynthesis > organelle machinery > mitochondrial ribosome > large ribosomal subunit proteome
